Cell cycle organisation > cytokinesis > phragmoplast disassembly
Tripterygium wilfordii, MapMan bin assignment (PLAZA 5.0)

Identifier: 13.4.4
Parent bin: Cell cycle organisation > cytokinesis
Child terms with annotated genes: Cell cycle organisation > cytokinesis > phragmoplast disassembly > NACK-PQR signalling pathway (17); Cell cycle organisation > cytokinesis > phragmoplast disassembly > Katanin ATP-dependent microtubule severing complex (4)

Cell cycle organisation > cytokinesis > phragmoplast disassembly > NACK-PQR signalling pathway (17):
- TWI79G0592
- TWI56G1161
- TWI60G1354
- TWI63G0357
- TWI14G0075
- TWI59G1073
- TWI38G2352
- TWI63G0011
- TWI63G1088
- TWI09G0549
- TWI34G1899
- TWI12G0225
- TWI32G0436
- TWI31G1485
- TWI79G1779
- TWI15G0095
- TWI23G0658

Cell cycle organisation > cytokinesis > phragmoplast disassembly > Katanin ATP-dependent microtubule severing complex (4):
TWI12G0075 TWI38G0991 TWI53G0877 TWI74G0274
